MapMan bin: External stimuli response > salinity > gibberellin-abscisic acid signalling pathways crosstalk
Species: Solanum tuberosum
Database: MapMan bin assignment (PLAZA 5.0)
Identifier: 26.6.2
Parent bin: External stimuli response > salinity
Child terms with annotated genes: External stimuli response > salinity > gibberellin-abscisic acid signalling pathways crosstalk > transcription factor (DELLA) (2); External stimuli response > salinity > gibberellin-abscisic acid signalling pathways crosstalk > ubiquitin protein ligase (XERICO) (2)

External stimuli response > salinity > gibberellin-abscisic acid signalling pathways crosstalk > transcription factor (DELLA) (2):
LOC102587893, LOC102604625

External stimuli response > salinity > gibberellin-abscisic acid signalling pathways crosstalk > ubiquitin protein ligase (XERICO) (2):
- LOC102603743 (probable E3 ubiquitin-protein ligase XERICO)
- PGSC0003DMG400005558
